Pathway: Quorum sensing - Shigella sonnei Ss046
KEGG pathway ssn02024
Organism: Shigella sonnei Ss046 (Prokaryotes > Bacteria > Enterobacteria > Shigella)
Genes are placed on KEGG's reference pathway by orthology. The organism may not use every step.
Class: Cellular Processes > Cellular community - prokaryotes

Quorum sensing (QS) is a regulatory system that allows bacteria to share information about cell density and adjust gene expression accordingly. All QS bacteria produce and release chemical signal molecules called autoinducers (AIs) that increase in concentration as a function of cell density. The most commonly studied AIs belong to one of the following three categories: acylated homoserine lactones, also referred to as AI-1, used by Gram-negative bacteria; peptide signals, used by Gram-positive bacteria; and AI-2, used by both Gram-negative and Gram-positive bacteria. QS can be divided into at least 4 steps: production of AIs by the bacterial cell; release of AIs, either actively or passively, into the surrounding environment; recognition of AIs by specific receptors; and leading to changes in gene regulation once they exceed a threshold concentration. The processes controlled by QS include virulence, competence, conjugation, antibiotic production, motility, sporulation, and biofilm formation.

## Interactions and regulation (reference wiring, genes placed by orthology)
- Key: -> activation, -| inhibition, => induced expression, =| repressed expression, --- binding, -+- dissociation, ..> indirect effect, -/- lost interaction, ... state change.
- qseC -> qseB; kdpE; yfhA (phosphorylation)
- qseB => flhD; flhC
- yfhK -> yfhA (phosphorylation)
- ygaG is linked to R-THMF (relation type not given)
- sdiA => gadA/gadB; xasA
- crp => yjbK

## Genes
- ygaG (SSON_2831): conserved hypothetical protein [K07173; EC 4.4.1.21]
- hfq (SSON_4357): host factor I for bacteriophage Q beta replication, a growth-related protein [K03666]
- trpE (SSON_1879): anthranilate synthase component I [K01657; EC 4.1.3.27]
- aroG (SSON_0706): 3-deoxy-D-arabinoheptulosonate-7-phosphate synthase [K01626; EC 2.5.1.54]
- aroF (SSON_2752): 3-deoxy-D-arabinoheptulosonate-7-phosphate synthase [K01626; EC 2.5.1.54]
- aroH (SSON_1455): 3-deoxy-D-arabinoheptulosonate-7-phosphate synthase [K01626; EC 2.5.1.54]
- qseC (SSON_3165): quorum sensing regulator C [K07645; EC 2.7.13.3]
- qseB (SSON_3164): quorum sensing regulator B [K07666]
- yfhK (SSON_2639): putative 2-component sensor protein [K07711; EC 2.7.13.3]
- yfhA (SSON_2637): putative 2-component transcriptional regulator [K07715]
- flhD (SSON_1225): regulator of flagellar biosynthesis [K02403]
- flhC (SSON_1226): regulator of flagellar biosynthesis [K02402]
- kdpE (SSON_0645): regulator of kdp operon [K07667]
- sdiA (SSON_1202): transcriptional regulator of ftsQAZ gene cluster [K07782]
- gadA (SSON_3569): glutamate decarboxylase isozyme [K01580; EC 4.1.1.15]
- gadB (SSON_1631): glutamate decarboxylase isozyme [K01580; EC 4.1.1.15]
- xasA (SSON_1632): acid sensitivity protein [K20265]
- SSON_1697: putative transport protein [K02055]
- SSON_1694: putative transport system permease protein [K02053]
- SSON_1696: putative ATP-binding component of a transport system [K02052]
- livK (SSON_3696): high-affinity leucine-specific transport system; periplasmic binding protein [K01999]
- livJ (SSON_3698): high-affinity amino acid transport system; periplasmic binding protein [K01999]
- livH (SSON_3695): high-affinity branched-chain amino acid transport system; membrane component [K01997]
- livM (SSON_3694): high-affinity branched-chain amino acid transport [K01998]
- livG (SSON_3693): ATP-binding component of high-affinity branched-chain amino acid transport system [K01995]
- livF (SSON_3692): ATP-binding component of leucine transport [K01996]
- rcsA (SSON_2009): positive regulator for ctr capsule biosynthesis [K07781]
- fadD (SSON_1356): acyl-CoA synthetase [K01897; EC 6.2.1.3]
- crp (SSON_3488): cyclic AMP receptor protein [K10914]
- yjbK (SSON_4226): putative regulator [K09823]
- ribA (SSON_1863): GTP cyclohydrolase II [K01497; EC 3.5.4.25]
- ribD (SSON_0391): bifunctional pyrimidine deaminase/reductase in pathway of riboflavin synthesis [K11752; EC 3.5.4.26, 1.1.1.193]
- SSON_1689: conserved hypothetical protein [K09936]
- SSON_1804: putative transport periplasmic protein [K15580]
- oppA (SSON_1937): oligopeptide transport periplasmic binding protein [K15580]
- oppB (SSON_1936): oligopeptide transport permease protein [K15581]
- oppC (SSON_1935): oligopeptide transport permease protein-like protein [K15582]
- oppD (SSON_1934): ATP-binding protein of oligopeptide ABC transport system [K15583]
- oppF (SSON_1933): ATP-binding protein of oligopeptide ABC transport system [K10823]
- SSON_1637: putative hemin-binding lipoprotein [K02035]
- SSON_1638: putative transport system permease protein [K02033]
- SSON_1639: putative transport protein [K02034]
- SSON_1640: putative ATP-binding component of a transport system [K02031]
- SSON_1641: putative ATP-binding component of a transport system [K02032]
- yidC (SSON_3656): 60 kDa inner-membrane protein [K03217]
- secE (SSON_4154): preprotein translocase [K03073]
- secG (SSON_3323): SecG [K03075]
- prlA (SSON_3441): putative ATPase subunit of translocase [K03076]
- yajC (SSON_0384): conserved hypothetical protein [K03210]
- secA (SSON_0106): preprotein translocase; secretion protein [K03070; EC 7.4.2.8]
- ftsY (SSON_3702): cell division membrane protein [K03110]
- secB (SSON_3796): SecB [K03071]
- ffh (SSON_2767): GTP-binding export factor binds to signal sequence, GTP and RNA [K03106; EC 3.6.5.4]

## Compounds on the reference map, across all species
Oxygen; Orthophosphate; Sulfate; Succinate semialdehyde; 4-Aminobutanoate; L-Noradrenaline; L-Adrenaline; L-Fucose; N-Butyryl-L-homoserine lactone; N-(3-Oxooctanoyl)homoserine lactone; N-Heptanoylhomoserine lactone; N-(3-Hydroxy-7-cis-tetradecenoyl)homoserine lactone; 2-Heptyl-3-hydroxy-quinolone; AI-2; 3',5'-Cyclic diGMP; CAI-1; N-Acyl-L-homoserine lactone; cis-11-Methyl-2-dodecenoic acid; 2-Heptyl-4(1H)-quinolone; N-(4-Coumaroyl)-L-homoserine lactone; (4S)-4-Hydroxy-5-phosphooxypentane-2,3-dione; N-(3-Hydroxybutanoyl)-L-homoserine lactone; N-Hexanoyl-L-homoserine lactone; N-(3-Oxohexanoyl)-L-homoserine lactone; N-Octanoyl-L-homoserine lactone; N-3-Hydroxyoctanoyl-L-homoserine lactone; N-3-Oxo-dodecanoyl-L-homoserine lactone; cis-2-Dodecenoic acid; AIP-1; CSP; CSP; Blp; SHP2; SHP3; cCF10; iCF10; cAD1; iAD1; ComX pheromone; PhrA pentapeptide; PhrC pentapeptide; PhrE pentapeptide; PhrF pentapeptide; PhrG pentapeptide; PhrH pentapeptide; PhrK pentapeptide; NprX peptide; PapR peptide; AIP-2; AIP-3; AIP-4; AgrD peptide; AgrD1 peptide; GBAP; R-THMF

## Related pathways
- Flagellar assembly
